# Nlk
Organism: Rattus norvegicus (translated from human by orthology)
Evidence: text mining, prediction, high-throughput screens or automatic expansion of pathway diagrams; not curated as such by hand
Identifier: D3ZSZ3
Protein name: Serine/threonine-protein kinase NLK

Text-mined or predicted regulation:
1. Fos (Protein c-Fos) regulates transcription of Nlk [PAZAR, DoRothEA confidence D; PMID 20139302]
2. Gata6 (Transcription factor GATA-6) induces transcription of Nlk [ExTRI; PMID 19585654]
3. Mybl1 induces transcription of Nlk [ExTRI; PMID 16055500]
4. Transcription factors without a cited paper, each regulates transcription of Nlk: A0A8I5ZMQ8, A6IHU9, Ets1, Foxa1, Gata2, Gata3, Hnf4a, Spi1, Tfap2c [PAZAR, DoRothEA confidence D]; Cebpz, E2f5, F7EYG9, Irf3, Nfya [ReMap, DoRothEA confidence D]; Prdm14 [HOCOMOCO, PAZAR, DoRothEA confidence C]; Tal1 [PAZAR, ReMap, DoRothEA confidence B]
5. Phosphorylation at Thr298 by Nlk [Reactome]; Nlkl1 [Reactome]; Map3k7 [Reactome]